# Photosynthesis > photorespiration > glycolate oxidase

Organism: Oryza sativa Kitaake
Source: MapMan bin assignment (PLAZA 5.0)

Genes assigned to this bin (4):
OsKitaake03g365900 OsKitaake04g267500 OsKitaake04g267600 OsKitaake07g036100

Identifier: 1.3.2
Parent bin: Photosynthesis > photorespiration
